A KEGG organism pathway
Organism: Acutalibacter muris (Prokaryotes > Bacteria > Clostridia > Acutalibacter)
Projected from a reference pathway through KEGG orthologs, so not all of it need apply to this organism.

## Reaction sequence 1 (genes listed for only part of it)
Step 1: Malonyl-[acyl-carrier protein] => Malonyl-[acp] methyl ester. Reaction R09543. No gene is listed for this step.
Step 2: Malonyl-[acp] methyl ester => 3-Ketoglutaryl-[acp] methyl ester. Malonyl-[acp] methyl ester + Malonyl-[acyl-carrier protein] <=> 3-Ketoglutaryl-[acp] methyl ester + CO2 + Acyl-carrier protein (R10115, EC 2.3.1.179). Catalysed by 3-oxoacyl-[acyl-carrier-protein] synthase II: ADH66_00185.
Step 3: 3-Ketoglutaryl-[acp] methyl ester => 3-Hydroxyglutaryl-[acp] methyl ester. 3-Ketoglutaryl-[acp] methyl ester + NADPH + H+ <=> 3-Hydroxyglutaryl-[acp] methyl ester + NADP+ (R10116, EC 1.1.1.100). Catalysed by 3-oxoacyl-[acyl-carrier protein] reductase: ADH66_00190, ADH66_00365.
Step 4: 3-Hydroxyglutaryl-[acp] methyl ester => Enoylglutaryl-[acp] methyl ester. 3-Hydroxyglutaryl-[acp] methyl ester <=> Enoylglutaryl-[acp] methyl ester + H2O (R10117, EC 4.2.1.59). Catalysed by 3-hydroxyacyl-[acyl-carrier-protein] dehydratase: ADH66_00175.
Step 5: Enoylglutaryl-[acp] methyl ester => Glutaryl-[acp] methyl ester. Reaction R10118. No gene is listed for this step.
Step 6: Glutaryl-[acp] methyl ester => 3-Ketopimeloyl-[acp] methyl ester. Glutaryl-[acp] methyl ester + Malonyl-[acyl-carrier protein] <=> 3-Ketopimeloyl-[acp] methyl ester + CO2 + Acyl-carrier protein (R10119, EC 2.3.1.179). Catalysed by 3-oxoacyl-[acyl-carrier-protein] synthase II: ADH66_00185.
Step 7: 3-Ketopimeloyl-[acp] methyl ester => 3-Hydroxypimeloyl-[acp] methyl ester. 3-Ketopimeloyl-[acp] methyl ester + NADPH + H+ <=> 3-Hydroxypimeloyl-[acp] methyl ester + NADP+ (R10120, EC 1.1.1.100). Catalysed by 3-oxoacyl-[acyl-carrier protein] reductase: ADH66_00190, ADH66_00365.
Step 8: 3-Hydroxypimeloyl-[acp] methyl ester => Enoylpimeloyl-[acp] methyl ester. 3-Hydroxypimeloyl-[acp] methyl ester <=> Enoylpimeloyl-[acp] methyl ester + H2O (R10121, EC 4.2.1.59). Catalysed by 3-hydroxyacyl-[acyl-carrier-protein] dehydratase: ADH66_00175.
Step 9: Enoylpimeloyl-[acp] methyl ester => Pimeloyl-[acyl-carrier protein] methyl ester. Reaction R10122. No gene is listed for this step.
Step 10: Pimeloyl-[acyl-carrier protein] methyl ester => Pimeloyl-[acyl-carrier protein]. Reaction R09725. No gene is listed for this step.

## Further reactions
Dethiobiotin => Biotin. Dethiobiotin + Sulfur donor + 2 S-Adenosyl-L-methionine + 2 e- + 2 H+ <=> Biotin + 2 L-Methionine + 2 5'-Deoxyadenosine (R01078, EC 2.8.1.6). Catalysed by biotin synthase: ADH66_06505.
Biotin => Biotinyl-5'-AMP. ATP + Biotin <=> Diphosphate + Biotinyl-5'-AMP (R01074, EC 6.3.4.15). Catalysed by BirA family transcriptional regulator, biotin operon repressor / biotin---[acetyl-CoA-carboxylase] ligase: ADH66_08030.
Biotinyl-5'-AMP => Holo-[carboxylase]. Biotinyl-5'-AMP + Apo-[carboxylase] <=> AMP + Holo-[carboxylase] (R05145, EC 6.3.4.15). Catalysed by BirA family transcriptional regulator, biotin operon repressor / biotin---[acetyl-CoA-carboxylase] ligase: ADH66_08030.

This pathway is Biotin metabolism - Acutalibacter muris.
KEGG pathway amur00780
Class: Metabolism > Metabolism of cofactors and vitamins

Biotin (vitamin H or vitamin B7) is the essential cofactor of biotin-dependent carboxylases, such as pyruvate carboxylase and acetyl-CoA carboxylase. Mammals cannot synthesize biotin, while in bacteria, fungi, and plants it is synthesized from pimelate thioester through different pathways. In E. coli and many organisms, pimelate thioester is derived from malonyl-ACP. The pathway starts with the methylation to malonyl-ACP methyl ester, followed by the fatty acid chain elongation cycle to form pimeloyl-ACP methyl ester, which is then demethylated to form pimeloyl-ACP. Pimeloyl-ACP is converted to biotin through the final four steps in the biotin bicyclic ring assembly, which are conserved among biotin-producing organisms. In B. subtilis, biotin is derived from pimeloyl-ACP formed by oxidative cleavage of long-chain acyl-ACPs. Some bacteria synthesize biotin from pimeloyl-CoA derived from pimelate. Biotin is covalently attached to biotin-dependent carboxylase by biotin protein ligase, also known as holocarboxylase synthase in mammals, to form an active holocarboxylase. After degradation of the biotinylated carboxylase into biocytin, it is further degraded by biotinidase to release free biotin, which is recycled in holocarboxylase synthesis. Biotin is catabolized by beta-oxidation of the valeric acid side chain or oxidation of sulfur in the heterocyclic ring.
